Pathway: Fructose and mannose metabolism - Mucilaginibacter sp. cycad4
KEGG pathway muy00051
Organism: Mucilaginibacter sp. cycad4 (Prokaryotes > Bacteria > Bacteroidota > Mucilaginibacter)
Derived from the reference map by orthology, which does not show that the pathway is active here.
Class: Metabolism > Carbohydrate metabolism

GDP-Man biosynthesis, Fru-6P => GDP-Man (module M01000, complete in this genome):
1) D-Fructose 6-phosphate <=> D-Mannose 6-phosphate. D-Mannose 6-phosphate <=> D-Fructose 6-phosphate (R00772, EC 5.3.1.8). Catalysed by mannose-6-phosphate isomerase: SNE26_16685.
2) D-Mannose 6-phosphate <=> D-Mannose 1-phosphate (R01818, EC 5.4.2.8). Catalysed by phosphomannomutase: glmM (SNE26_06095).
3) D-Mannose 1-phosphate => GDP-mannose. GTP + D-Mannose 1-phosphate <=> Diphosphate + GDP-mannose (R00885, EC 2.7.7.13). Catalysed by mannose-1-phosphate guanylyltransferase: SNE26_10585.

GDP-L-Fuc biosynthesis, GDP-Man => GDP-L-Fuc (module M01016, complete in this genome):
1) GDP-mannose => GDP-4-dehydro-6-deoxy-D-mannose. GDP-mannose <=> GDP-4-dehydro-6-deoxy-D-mannose + H2O (R00888, EC 4.2.1.47). Catalysed by GDPmannose 4,6-dehydratase: gmd (SNE26_00465), gmd (SNE26_00480), gmd (SNE26_27335).
2) GDP-4-dehydro-6-deoxy-D-mannose => GDP-L-fucose. GDP-L-fucose + NADP+ <=> GDP-4-dehydro-6-deoxy-D-mannose + NADPH + H+ (R05692, EC 1.1.1.271). Catalysed by GDP-L-fucose synthase: SNE26_00470.

Further reactions:
- D-Fructose => D-Fructose 6-phosphate. ATP + D-Fructose <=> ADP + D-Fructose 6-phosphate (R00760, EC 2.7.1.4). Catalysed by fructokinase: SNE26_19705, SNE26_28090.
- D-Fructose 6-phosphate => D-Fructose 1,6-bisphosphate. ATP + D-Fructose 6-phosphate <=> ADP + D-Fructose 1,6-bisphosphate (R00756, EC 2.7.1.11). Catalysed by 6-phosphofructokinase 1: pfkA (SNE26_02155), pfkA (SNE26_25290).
- D-Fructose 1,6-bisphosphate => D-Fructose 6-phosphate. D-Fructose 1,6-bisphosphate + H2O <=> D-Fructose 6-phosphate + Orthophosphate (R00762, EC 3.1.3.11). Catalysed by fructose-1,6-bisphosphatase I: fbp (SNE26_01395), fbp (SNE26_05375), fbp (SNE26_15485).
- D-Fructose 1,6-bisphosphate <=> D-Glyceraldehyde 3-phosphate. D-Fructose 1,6-bisphosphate <=> Glycerone phosphate + D-Glyceraldehyde 3-phosphate (R01068, EC 4.1.2.13). Catalysed by fructose-bisphosphate aldolase, class I: SNE26_12720; fructose-bisphosphate aldolase, class II: fbaA (SNE26_05765).
- D-Glyceraldehyde 3-phosphate <=> Glycerone phosphate (R01015, EC 5.3.1.1). Catalysed by triosephosphate isomerase (TIM): tpiA (SNE26_12205).
- D-Fructose 1-phosphate <=> Glycerone phosphate + D-Glyceraldehyde (R02568, EC 4.1.2.13). Catalysed by fructose-bisphosphate aldolase, class I: SNE26_12720; fructose-bisphosphate aldolase, class II: fbaA.
- 1,4-beta-D-Mannan => D-Mannose. 1,4-beta-D-Mannan + (n-1) H2O <=> n D-Mannose (R01332, EC 3.2.1.78). Catalysed by mannan endo-1,4-beta-mannosidase: SNE26_07790, SNE26_16370.
- Fructan => D-Fructose. Fructan(n+1) + H2O <=> D-Fructose + Fructan(n) (R00879, EC 3.2.1.80). Catalysed by fructan beta-fructosidase: SNE26_28075.
- L-Rhamnose <=> L-Rhamnulose (R02437, EC 5.3.1.14). Catalysed by L-rhamnose isomerase / sugar isomerase: SNE26_16085.
- 2-Dehydro-3-deoxy-L-rhamnonate => 2,4-Diketo-3-deoxy-L-fuconate. 2-Dehydro-3-deoxy-L-rhamnonate + NAD+ <=> 2,4-Diketo-3-deoxy-L-fuconate + NADH + H+ (R11339, EC 1.1.1.401). Catalysed by 2-dehydro-3-deoxy-L-rhamnonate dehydrogenase (NAD+): SNE26_09520.
- alpha-D-Glucose <=> D-Fructose (R00878, EC 5.3.1.5). Catalysed by xylose isomerase: xylA (SNE26_08445).
- D-Sorbitol => alpha-D-Glucose. D-Sorbitol + Oxygen <=> alpha-D-Glucose + Hydrogen peroxide (R11620, EC 1.1.3.41). Catalysed by alditol oxidase: SNE26_12760.
- D-Allose 6-phosphate <=> D-Allulose 6-phosphate (R09030, EC 5.3.1.6). Catalysed by ribose 5-phosphate isomerase B: rpiB (SNE26_20895).
- L-Fucose => L-Fucono-1,5-lactone. L-Fucose + NAD+ <=> L-Fucono-1,5-lactone + NADH + H+ (R08926, EC 1.1.1.122). Catalysed by D-threo-aldose 1-dehydrogenase: SNE26_06830.
- L-Fucono-1,5-lactone => L-Fuconate. L-Fucono-1,5-lactone + H2O <=> L-Fuconate (R10689, EC 3.1.1.120). Catalysed by L-fucono-1,5-lactonase: SNE26_16155.
- beta-L-Fucopyranose => L-Fucono-1,5-lactone. beta-L-Fucopyranose + NADP+ <=> L-Fucono-1,5-lactone + NADPH + H+ (R13105, EC 1.1.1.435). Catalysed by L-fucose dehydrogenase: SNE26_27150.

Modules complete in this genome:
- GDP-L-Fuc biosynthesis, GDP-Man => GDP-L-Fuc (M01016)
- GDP-Man biosynthesis, Fru-6P => GDP-Man (M01000)
